Organism: Pasteurella bettyae CCUG 2042. Proteins placed by automatic annotation (unreviewed entries).

Sub-pathway: L-leucine from 3-methyl-2-oxobutanoate
Step 1 of 4: 2-isopropylmalate synthase (EC 2.3.3.13). Genes: leuA (HMPREF1052_1856, I3DH91)
  3-methyl-2-oxobutanoate + acetyl-CoA + H2O = (2S)-2-isopropylmalate + CoA + H(+) [RHEA:21524]
Step 2 of 4: 3-isopropylmalate dehydratase (EC 4.2.1.33). Genes: leuD (HMPREF1052_1853, I3DH68), leuC (HMPREF1052_1854, I3DH80)
  (2R,3S)-3-isopropylmalate = (2S)-2-isopropylmalate [RHEA:32287]
Step 3 of 4: 3-isopropylmalate dehydrogenase (EC 1.1.1.85). Genes: leuB (HMPREF1052_1855, I3DH66)
  (2R,3S)-3-isopropylmalate + NAD(+) = 4-methyl-2-oxopentanoate + CO2 + NADH [RHEA:32271]
Step 4 of 4: branched-chain-amino-acid transaminase (EC 2.6.1.42). Genes: ilvE (HMPREF1052_0025, I3DIQ8)
  L-isoleucine + 2-oxoglutarate = (S)-3-methyl-2-oxopentanoate + L-glutamate [RHEA:24801]
  L-valine + 2-oxoglutarate = 3-methyl-2-oxobutanoate + L-glutamate [RHEA:24813]
  L-leucine + 2-oxoglutarate = 4-methyl-2-oxopentanoate + L-glutamate [RHEA:18321]

Pathway: L-leucine biosynthesis (amino-acid biosynthesis) in Pasteurella bettyae CCUG 2042.
